Organism: Physcomitrium patens
Source: MapMan bin assignment (MapMan 3, cosmoss V1.6)

Genes assigned to this bin (44):
Pp1s138_71V6.1, Pp1s155_50V6.1, Pp1s155_50V6.2, Pp1s155_50V6.3, Pp1s169_71V6.1, Pp1s178_31V6.1, Pp1s181_103V6.1, Pp1s181_93V6.1, Pp1s193_42V6.1, Pp1s199_62V6.1, Pp1s213_25V6.1, Pp1s215_17V6.1, Pp1s220_18V6.1, Pp1s222_77V6.1, Pp1s237_83V6.1, Pp1s26_290V6.1, Pp1s281_128V6.2, Pp1s281_128V6.3, Pp1s28_238V6.1, Pp1s28_368V6.1, Pp1s28_369V6.1, Pp1s306_55V6.1, Pp1s313_99V6.1, Pp1s341_90V6.1, Pp1s34_98V6.1,
Pp1s34_98V6.2, Pp1s35_26V6.1, Pp1s36_315V6.1, Pp1s492_5V6.1, Pp1s52_15V6.1, Pp1s53_42V6.1, Pp1s65_165V6.1, Pp1s67_57V6.1, Pp1s68_64V6.1, Pp1s69_249V6.1, Pp1s69_249V6.2, Pp1s69_249V6.3, Pp1s75_158V6.1, Pp1s7_63V6.1, Pp1s7_65V6.1, Pp1s7_65V6.2, Pp1s7_65V6.3, Pp1s7_65V6.4, Pp1s85_33V6.1

MapMan bin: misc > GDSL-motif lipase
Identifier: 26.28
Parent bin: misc
